MapMan bin: Protein homeostasis > ubiquitin-proteasome system > membrane-associated protein degradation > chloroplast-associated protein degradation (CHLORAD) > E3 ubiquitin protein ligase (SP1)
Species: Quercus lobata
Database: MapMan bin assignment (PLAZA 5.0)
Identifier: 19.2.4.3.1
Parent bin: Protein homeostasis > ubiquitin-proteasome system > membrane-associated protein degradation > chloroplast-associated protein degradation (CHLORAD)

Genes assigned to this bin (1):
- DAL1 (E3 Ubiquitin ligase family protein)
